Pyruvate metabolism - Delftia tsuruhatensis
KEGG pathway dts00620
Organism: Delftia tsuruhatensis (Prokaryotes > Bacteria > Betaproteobacteria > Delftia)
Projected from a reference pathway through KEGG orthologs, so not all of it need apply to this organism.
Class: Metabolism > Carbohydrate metabolism

Pyruvate oxidation, pyruvate => acetyl-CoA (module M00307, complete in this genome):
1. Pyruvate + Thiamin diphosphate => 2-(alpha-Hydroxyethyl)thiamine diphosphate. Pyruvate + Thiamin diphosphate <=> 2-(alpha-Hydroxyethyl)thiamine diphosphate + CO2 (R00014, EC 1.2.4.1). Catalysed by pyruvate dehydrogenase E1 component: BI380_05895, BI380_11780.
2. 2-(alpha-Hydroxyethyl)thiamine diphosphate + Enzyme N6-(lipoyl)lysine <=> [Dihydrolipoyllysine-residue acetyltransferase] S-acetyldihydrolipoyllysine + Thiamin diphosphate (R03270, EC 1.2.4.1). Catalysed by pyruvate dehydrogenase E1 component: BI380_05895, BI380_11780.
3. [Dihydrolipoyllysine-residue acetyltransferase] S-acetyldihydrolipoyllysine <=> Acetyl-CoA + Enzyme N6-(dihydrolipoyl)lysine. Acetyl-CoA + Enzyme N6-(dihydrolipoyl)lysine <=> CoA + [Dihydrolipoyllysine-residue acetyltransferase] S-acetyldihydrolipoyllysine (R02569, EC 2.3.1.12). Catalysed by pyruvate dehydrogenase E2 component (dihydrolipoyllysine-residue acetyltransferase): BI380_05890.
Alternative to steps 1-3: Pyruvate => Acetyl-CoA. Pyruvate + CoA + NAD+ <=> Acetyl-CoA + CO2 + NADH + H+ (R00209, EC 1.2.1.104). Catalysed by pyruvate dehydrogenase E1 component: BI380_05895, BI380_11780; dihydrolipoyl dehydrogenase: BI380_05885, BI380_06100, BI380_03460; pyruvate dehydrogenase E2 component (dihydrolipoyllysine-residue acetyltransferase): BI380_05890.
4. Enzyme N6-(dihydrolipoyl)lysine <=> Enzyme N6-(lipoyl)lysine. Enzyme N6-(dihydrolipoyl)lysine + NAD+ <=> Enzyme N6-(lipoyl)lysine + NADH + H+ (R07618, EC 1.8.1.4). Catalysed by dihydrolipoyl dehydrogenase: BI380_05885, BI380_06100, BI380_03460.

Phosphate acetyltransferase-acetate kinase pathway, acetyl-CoA => acetate (module M00579, complete in this genome):
1. Acetyl-CoA <=> Acetyl phosphate. Acetyl-CoA + Orthophosphate <=> CoA + Acetyl phosphate (R00230, EC 2.3.1.8). Catalysed by phosphate acetyltransferase: BI380_20950.
2. Acetyl phosphate <=> Acetate. ATP + Acetate <=> ADP + Acetyl phosphate (R00315, EC 2.7.2.1). Catalysed by acetate kinase: BI380_20955.

CAM (Crassulacean acid metabolism), dark (module M00168, complete in this genome):
1. Phosphoenolpyruvate + CO2 => Oxaloacetate. Orthophosphate + Oxaloacetate <=> H2O + Phosphoenolpyruvate + CO2 (R00345, EC 4.1.1.31). Catalysed by phosphoenolpyruvate carboxylase: BI380_13065.
2. Oxaloacetate <=> (S)-Malate. (S)-Malate + NAD+ <=> Oxaloacetate + NADH + H+ (R00342, EC 1.1.1.37). Catalysed by malate dehydrogenase: BI380_12120.

Further reactions:
(S)-Malate <=> Pyruvate + CO2. (S)-Malate + NADP+ <=> Pyruvate + CO2 + NADPH + H+ (R00216, EC 1.1.1.40). Catalysed by malate dehydrogenase (oxaloacetate-decarboxylating)(NADP+): BI380_21655, BI380_13980.
Pyruvate <=> Phosphoenolpyruvate. ATP + Pyruvate + H2O <=> AMP + Phosphoenolpyruvate + Orthophosphate (R00199, EC 2.7.9.2). Catalysed by pyruvate, water dikinase: BI380_29945.
Phosphoenolpyruvate => Pyruvate. ATP + Pyruvate <=> ADP + Phosphoenolpyruvate (R00200, EC 2.7.1.40). Catalysed by pyruvate kinase: BI380_20045.
Acetate <=> Acetyl-CoA. ATP + Acetate + CoA <=> ADP + Acetyl-CoA + Orthophosphate (R00229, EC 6.2.1.13). Catalysed by acetate---CoA ligase (ADP-forming): BI380_17785, BI380_09890, BI380_19255, BI380_15815.
Acetate <=> Acetyl adenylate. ATP + Acetate <=> Diphosphate + Acetyl adenylate (R00316, EC 6.2.1.1). Catalysed by acetyl-CoA synthetase: BI380_09925.
Acetyl adenylate <=> Acetyl-CoA. Acetyl adenylate + CoA <=> AMP + Acetyl-CoA (R00236, EC 6.2.1.1). Catalysed by acetyl-CoA synthetase: BI380_09925.
Acetyl-CoA => Acetoacetyl-CoA. 2 Acetyl-CoA <=> CoA + Acetoacetyl-CoA (R00238, EC 2.3.1.9). Catalysed by acetyl-CoA C-acetyltransferase: BI380_04250, BI380_17725, BI380_22715, BI380_31620, BI380_00710, BI380_25000, BI380_30465, BI380_02265, BI380_21885.
Acetyl-CoA => (S)-Malate. (S)-Malate + CoA <=> Acetyl-CoA + H2O + Glyoxylate (R00472, EC 2.3.3.9). Catalysed by malate synthase: BI380_21405.
Acetate <=> Acetyl-CoA. Succinyl-CoA + Acetate <=> Acetyl-CoA + Succinate (R10343, EC 2.8.3.18). Catalysed by succinyl-CoA:acetate CoA-transferase: BI380_22155.
Acetyl-CoA => Malonyl-CoA. ATP + Acetyl-CoA + HCO3- <=> ADP + Orthophosphate + Malonyl-CoA (R00742, EC 6.4.1.2). Catalysed by acetyl-CoA carboxylase, biotin carboxylase subunit: BI380_19250, BI380_16965; acetyl-CoA carboxylase carboxyl transferase subunit alpha: BI380_11725; acetyl-CoA carboxylase biotin carboxyl carrier protein: BI380_16970; acetyl-CoA/propionyl-CoA/long-chain acyl-CoA carboxylase, biotin carboxylase, biotin carboxyl carrier protein: BI380_26420.
Acetyl-CoA <=> Acetate. Acetyl-CoA + Propanoate <=> Acetate + Propanoyl-CoA (R00928, EC 2.8.3.1). Catalysed by propionate CoA-transferase: BI380_07345.
Acetyl-CoA => alpha-Isopropylmalate. alpha-Isopropylmalate + CoA <=> Acetyl-CoA + 3-Methyl-2-oxobutanoic acid + H2O (R01213, EC 2.3.3.13). Catalysed by 2-isopropylmalate synthase: BI380_28705, BI380_31355, BI380_31360.
Pyruvate <=> (R)-Lactate. (R)-Lactate + Quinone <=> Pyruvate + Hydroquinone (R11591, EC 1.1.5.12). Catalysed by D-lactate dehydrogenase (quinone): BI380_02430.
(R)-Lactate => Pyruvate. (R)-Lactate + 2 Ferricytochrome c <=> Pyruvate + 2 Ferrocytochrome c + 2 H+ (R00197, EC 1.1.2.4). Catalysed by D-lactate dehydrogenase (cytochrome): BI380_22055.
(R)-Lactate <=> Pyruvate. (R)-Lactate + NAD+ <=> Pyruvate + NADH + H+ (R00704, EC 1.1.1.28). Catalysed by D-lactate dehydrogenase (quinone): BI380_02430.
Phosphoenolpyruvate => Pyruvate. Nucleoside triphosphate + Pyruvate <=> NDP + Phosphoenolpyruvate (R02320, EC 2.7.1.40). Catalysed by pyruvate kinase: BI380_20045.
Oxaloacetate <=> Phosphoenolpyruvate. GTP + Oxaloacetate <=> GDP + Phosphoenolpyruvate + CO2 (R00431, EC 4.1.1.32). Catalysed by phosphoenolpyruvate carboxykinase (GTP): BI380_22315.
Oxaloacetate <=> Phosphoenolpyruvate. ITP + Oxaloacetate <=> IDP + Phosphoenolpyruvate + CO2 (R00726, EC 4.1.1.32). Catalysed by phosphoenolpyruvate carboxykinase (GTP): BI380_22315.
(S)-Malate <=> Fumarate. (S)-Malate <=> Fumarate + H2O (R01082, EC 4.2.1.2). Catalysed by fumarate hydratase, class I: BI380_09995; fumarate hydratase, class II: BI380_09990, fumC (BI380_17250).
(S)-Lactate => Pyruvate. (S)-Lactate + 2 Ferricytochrome c <=> Pyruvate + 2 Ferrocytochrome c + 2 H+ (R00196, EC 1.1.2.3). Catalysed by L-lactate dehydrogenase (cytochrome): BI380_26075, lldD (BI380_28700), lldD (BI380_02425), BI380_20760.
Acetaldehyde <=> Acetate. Acetaldehyde + NAD+ + H2O <=> Acetate + NADH + H+ (R00710, EC 1.2.1.3). Catalysed by aldehyde dehydrogenase (NAD+): BI380_30470, BI380_31260, BI380_23560.
Acetaldehyde <=> Acetate. Acetaldehyde + NADP+ + H2O <=> Acetate + NADPH + H+ (R00711, EC 1.2.1.-). Catalysed by aldehyde dehydrogenase: BI380_26835.
Ethanol <=> Acetaldehyde. Ethanol + NAD+ <=> Acetaldehyde + NADH + H+ (R00754, EC 1.1.1.1). Catalysed by alcohol dehydrogenase, propanol-preferring: BI380_09110.
(R)-S-Lactoylglutathione => (R)-Lactate. (R)-S-Lactoylglutathione + H2O <=> Glutathione + (R)-Lactate (R01736, EC 3.1.2.6). Catalysed by hydroxyacylglutathione hydrolase: BI380_31185, BI380_23590.
(R)-Lactaldehyde <=> Methylglyoxal. (R)-Lactaldehyde + NAD+ <=> Methylglyoxal + NADH + H+ (R02527, EC 1.1.1.79). Catalysed by glyoxylate/hydroxypyruvate reductase: BI380_17660, BI380_26880, BI380_25095.
Methylglyoxal => Pyruvate. Methylglyoxal + NAD+ + H2O <=> Pyruvate + NADH + H+ (R00203, EC 1.2.1.22). Catalysed by lactaldehyde dehydrogenase / glycolaldehyde dehydrogenase: BI380_23350.
(S)-Lactaldehyde => (S)-Lactate. (S)-Lactaldehyde + NAD+ + H2O <=> (S)-Lactate + NADH + H+ (R01446, EC 1.2.1.22). Catalysed by lactaldehyde dehydrogenase / glycolaldehyde dehydrogenase: BI380_23350.
(R)-S-Lactoylglutathione <=> Methylglyoxal. (R)-S-Lactoylglutathione <=> Glutathione + Methylglyoxal (R02530, EC 4.4.1.5). Catalysed by lactoylglutathione lyase: BI380_04990, BI380_05675.

Other genes on the map:
BI380_32295: D-glycerate dehydrogenase [K00090; EC 1.1.1.79, 1.1.1.81, 1.1.1.215]

Modules complete in this genome:
Phosphate acetyltransferase-acetate kinase pathway, acetyl-CoA => acetate (M00579)
CAM (Crassulacean acid metabolism), dark (M00168)
Pyruvate oxidation, pyruvate => acetyl-CoA (M00307)
